DTMP biosynthesis via salvage pathway in Acerihabitans arboris

Class: Pyrimidine metabolism. Proteins placed by automatic annotation (unreviewed entries).

Sub-pathway: dTMP from thymine
Step 1 of 2: thymidine phosphorylase (EC 2.4.2.4); pyrimidine-nucleoside phosphorylase (EC 2.4.2.2). Genes: deoA (GRH90_01080, A0A845SF88)
  thymidine + phosphate = 2-deoxy-alpha-D-ribose 1-phosphate + thymine [RHEA:16037]
